FMN biosynthesis in Micromonospora coriariae

Class: Cofactor biosynthesis. Proteins placed by automatic annotation (unreviewed entries).

Sub-pathway: FMN from riboflavin (ATP route)
Step 1 of 1: riboflavin kinase (EC 2.7.1.26); FAD synthase (EC 2.7.7.2). Genes: GA0070607_1130 (A0A1C4UUB7)
  riboflavin + ATP = FMN + ADP + H(+) [RHEA:14357]
  FMN + ATP + H(+) = FAD + diphosphate [RHEA:17237]
